Organism: Geomicrobium halophilum. Proteins placed by automatic annotation (unreviewed entries).

Sub-pathway: (S)-tetrahydrodipicolinate from L-aspartate
Step 1 of 4: aspartate kinase (EC 2.7.2.4). Genes: HNR44_001360 (A0A841PSX9), HNR44_001204 (A0A841PYJ0)
  L-aspartate + ATP = 4-phospho-L-aspartate + ADP [RHEA:23776]
Step 2 of 4: aspartate-semialdehyde dehydrogenase (EC 1.2.1.11). Genes: asd (HNR44_001205, A0A841PPZ2)
  L-aspartate 4-semialdehyde + phosphate + NADP(+) = 4-phospho-L-aspartate + NADPH + H(+) [RHEA:24284]
Step 3 of 4: 4-hydroxy-tetrahydrodipicolinate synthase (EC 4.3.3.7). Genes: dapA (HNR44_001052, A0A841PXD2), dapA (HNR44_003310, A0A841Q0M1)
  L-aspartate 4-semialdehyde + pyruvate = (2S,4S)-4-hydroxy-2,3,4,5-tetrahydrodipicolinate + H2O + H(+) [RHEA:34171]
Step 4 of 4: 4-hydroxy-tetrahydrodipicolinate reductase (EC 1.17.1.8). Genes: dapB (HNR44_001008, A0A841PK02)
  (S)-2,3,4,5-tetrahydrodipicolinate + NAD(+) + H2O = (2S,4S)-4-hydroxy-2,3,4,5-tetrahydrodipicolinate + NADH + H(+) [RHEA:35323]
  (S)-2,3,4,5-tetrahydrodipicolinate + NADP(+) + H2O = (2S,4S)-4-hydroxy-2,3,4,5-tetrahydrodipicolinate + NADPH + H(+) [RHEA:35331]

Sub-pathway: LL-2,6-diaminopimelate from (S)-tetrahydrodipicolinate (acetylase route)
Step 1 of 3: tetrahydrodipicolinate N-acetyltransferase (EC 2.3.1.89). Genes: dapH (HNR44_001408, A0A841PL30)
  (S)-2,3,4,5-tetrahydrodipicolinate + acetyl-CoA + H2O = L-2-acetamido-6-oxoheptanedioate + CoA [RHEA:13085]
Step 3 of 3: N-acetyldiaminopimelate deacetylase (EC 3.5.1.47). Genes: HNR44_001407 (A0A841Q158)
  N-acetyl-(2S,6S)-2,6-diaminopimelate + H2O = (2S,6S)-2,6-diaminopimelate + acetate [RHEA:20405]

Sub-pathway: LL-2,6-diaminopimelate from (S)-tetrahydrodipicolinate (succinylase route)
Step 3 of 3: succinyl-diaminopimelate desuccinylase (EC 3.5.1.18). Genes: HNR44_000199 (A0A841PHI4), HNR44_002038 (A0A841PMS6), HNR44_002405 (A0A841PZV4)
  N-succinyl-(2S,6S)-2,6-diaminopimelate + H2O = (2S,6S)-2,6-diaminopimelate + succinate [RHEA:22608]

Sub-pathway: DL-2,6-diaminopimelate from LL-2,6-diaminopimelate
Step 1 of 1: diaminopimelate epimerase (EC 5.1.1.7). Genes: dapF (HNR44_002177, A0A841PQV4)
  (2S,6S)-2,6-diaminopimelate = meso-2,6-diaminopimelate [RHEA:15393]

Sub-pathway: L-lysine from DL-2,6-diaminopimelate
Step 1 of 1: diaminopimelate decarboxylase (EC 4.1.1.20). Genes: lysA (HNR44_000928, A0A841PJS6)
  meso-2,6-diaminopimelate + H(+) = L-lysine + CO2 [RHEA:15101]

Pathway: L-lysine biosynthesis via DAP pathway (amino-acid biosynthesis) in Geomicrobium halophilum.
